A KEGG organism pathway
Organism: Trachypithecus francoisi (Francois's langur) (Eukaryotes > Animals > Mammals > Primates)
Projected from a reference pathway through KEGG orthologs, so not all of it need apply to this organism.

[Interactions and regulation (reference wiring, genes placed by orthology)]
* L-Leucine inhibits SESN2.
* SESN2 inhibits MIOS group (MIOS, SEH1L, WDR24, WDR59, SEC13).
* MIOS group inhibits DEPDC5/NPRL2/NPRL3.
* DEPDC5/NPRL2/NPRL3 inhibits RRAGB/RRAGA.
* RRAGB/RRAGA binds RRAGC/RRAGD.
* L-Arginine inhibits CASTOR1.
* CASTOR1 inhibits MIOS group.
* CASTOR1 binds CASTOR2.
* SLC7A5 binds SLC3A2.
* AMP activates PRKAA1/PRKAA2.
* PRKAA1/PRKAA2 activates the complex of TSC1/TSC2 + TBC1D7 by phosphorylation.
* PRKAA1/PRKAA2 inhibits MTOR by phosphorylation.
* The complex of TSC1/TSC2 + TBC1D7 inhibits RHEB.
* RHEB activates MTOR.
* MTOR binds MLST8, TELO2, RPTOR and TTI1.
* MTOR activates CLIP1, GRB10, LPIN1/LPIN2/LPIN3 and RPS6KB1/RPS6KB2 by phosphorylation.
* MTOR inhibits ULK1/ULK2 and EIF4EBP1/117077273 [EIF4EBP1] by phosphorylation.
* TELO2 binds TTI1.
* EIF4EBP1/117077273 [EIF4EBP1] inhibits EIF4E1B group (EIF4E1B, EIF4E, 117081994 [EIF4E], 117082166 [EIF4E], 117084670 [EIF4E], 117086832 [EIF4E]).
* RPS6KB1/RPS6KB2 activates EIF4B and RPS6 group (RPS6, 117063728 [RP-S6e], 117065200 [RP-S6e], 117082680 [RP-S6e], 117084893 [RP-S6e], 117092123 [RP-S6e], 117096550 [RP-S6e]) by phosphorylation.
* The complex of STK11 + STRADA/STRADB + CAB39L/CAB39 activates PRKAA1/PRKAA2 by phosphorylation.
* SLC38A9 activates LAMTOR1 group (LAMTOR1, LAMTOR2, LAMTOR3, LAMTOR4, LAMTOR5, 117065708 [LAMTOR5], 117075601 [LAMTOR5]).
* LAMTOR1 group activates the complex of RRAGB/RRAGA + RRAGC/RRAGD.
* The complex of RRAGB/RRAGA + RRAGC/RRAGD activates MTOR.
* ATP6V1A group (ATP6V1A, ATP6V1B1, ATP6V1B2, ATP6V1C2, ATP6V1C1, ATP6V1D, ATP6V1E2, ATP6V1E1, ATP6V1F, ATP6V1G3, ATP6V1G2, ATP6V1G1, ATP6V1H, 117092750 [ATPeV1E], 117094413 [ATPeV1E], 117090216 [ATPeV1F], 117069127 [ATPeV1G], 117079218 [ATPeV1G], 117085883 [ATPeV1G], 117092065 [ATPeV1G], 117093896 [ATPeV1G], 117097165 [ATPeV1G]) activates LAMTOR1 group.
* FNIP1 binds FLCN.
* The complex of FLCN + FNIP1 activates the complex of RRAGB/RRAGA + RRAGC/RRAGD.
* SKP2 inhibits RRAGB/RRAGA by ubiquitination.
* RNF152 inhibits RRAGB/RRAGA by ubiquitination.
* WNT1 group (WNT1, WNT2, WNT2B, WNT3, WNT3A, WNT4, WNT5A, WNT5B, WNT6, WNT7A, WNT7B, WNT8A, WNT8B, WNT9B, WNT9A, WNT10B, WNT10A, WNT11, WNT16, 117067034 [WNT3]) activates the complex of FZD1 group (FZD1, FZD7, FZD2, FZD3, FZD4, FZD8, FZD5, FZD6, FZD9, FZD10) + LRP5/LRP6.
* The complex of FZD1 group + LRP5/LRP6 activates DVL2/DVL3/DVL1.
* DVL2/DVL3/DVL1 inhibits GSK3B.
* GSK3B activates the complex of TSC1/TSC2 + TBC1D7 by phosphorylation.
* TNF activates TNFRSF1A.
* TNFRSF1A activates IKBKB.
* IKBKB inhibits the complex of TSC1/TSC2 + TBC1D7 by phosphorylation.
* FZD1 group binds LRP5/LRP6.
* DDIT4 activates the complex of TSC1/TSC2 + TBC1D7.
* DEPTOR inhibits MTOR.
* PTEN inhibits Phosphatidylinositol-3,4,5-trisphosphate by phosphorylation.
* Phosphatidylinositol-3,4,5-trisphosphate activates 117083793 [PDPK1].
* 117083793 [PDPK1] activates AKT1/AKT3/AKT2 by phosphorylation.
* AKT1/AKT3/AKT2 activates CHUK.
* AKT1/AKT3/AKT2 inhibits AKT1S1 and the complex of TSC1/TSC2 + TBC1D7 by phosphorylation.
* AKT1S1 inhibits RPTOR and MTOR.
* CHUK activates MTOR by phosphorylation.
* MTOR binds RICTOR.
* MTOR activates RHOA, PRKCA/PRKCB/PRKCG and 117097504 [SGK1] by phosphorylation.
* RICTOR binds MAPKAP1 and PRR5L/PRR5.
* IGF1/INS activates IGF1R/INSR.
* IGF1R/INSR activates GRB2 and IRS1.
* GRB2 activates SOS1/SOS2.
* SOS1/SOS2 activates HRAS/NRAS.
* HRAS/NRAS activates BRAF/RAF1/117084479 [RAF1].
* BRAF/RAF1/117084479 [RAF1] activates MAP2K1/MAP2K2 by phosphorylation.
* MAP2K1/MAP2K2 activates MAPK3/MAPK1 by phosphorylation.
* MAPK3/MAPK1 activates RPS6KA3 group (RPS6KA3, RPS6KA1, RPS6KA6, RPS6KA2) by phosphorylation.
* MAPK3/MAPK1 inhibits the complex of TSC1/TSC2 + TBC1D7 by phosphorylation.
* RPS6KA3 group inhibits the complex of TSC1/TSC2 + TBC1D7 by phosphorylation.
* IRS1 activates PIK3CA group (PIK3CA, PIK3CB, PIK3CD, PIK3R1, PIK3R2, PIK3R3) by phosphorylation.
* PIK3CA group activates Phosphatidylinositol-3,4,5-trisphosphate.
* PIK3CA group activates MTOR by phosphorylation.
* GRB10 inhibits IGF1R/INSR.
* RPS6KB1/RPS6KB2 inhibits IRS1 by phosphorylation.

[Genes]
* ATP6V1B1 (117061986): V-type proton ATPase subunit B, kidney isoform [K02147]
* ATP6V1E2 (117062361): V-type proton ATPase subunit E 2 [K02150]
* SOS1 (117062427): son of sevenless homolog 1 isoform X1 [K03099]
* LPIN1 (117062715): phosphatidate phosphatase LPIN1 isoform X1 [K15728; EC 3.1.3.4]
* ATP6V1C2 (117062727): V-type proton ATPase subunit C 2 isoform X1 [K02148]
* CAB39L (117063243): calcium-binding protein 39-like isoform X1 [K08272]
* 117063728: small subunit ribosomal protein S6e [K02991]
* LPIN2 (117064102): phosphatidate phosphatase LPIN2 isoform X1 [K15728; EC 3.1.3.4]
* LAMTOR3 (117064128): ragulator complex protein LAMTOR3 [K04370]
* SEH1L (117064187): nucleoporin SEH1 isoform X1 [K14299]
* EIF4E1B (117064531): eukaryotic translation initiation factor 4E type 1B [K03259]
* WNT8A (117064599): protein Wnt-8a [K00714]
* SKP2 (117065023): S-phase kinase-associated protein 2 isoform X1 [K03875]
* RICTOR (117065045): rapamycin-insensitive companion of mTOR isoform X1 [K08267]
* PRKAA1 (117065053): 5'-AMP-activated protein kinase catalytic subunit alpha-1 isoform X1 [K07198; EC 2.7.11.31]
* SLC38A9 (117065134): sodium-coupled neutral amino acid transporter 9 isoform X1 [K14995]
* 117065200: small subunit ribosomal protein S6e [K02991]
* PIK3R1 (117065206): phosphatidylinositol 3-kinase regulatory subunit alpha isoform X1 [K02649]
* 117065708: ragulator complex protein LAMTOR5 [K16344]
* FNIP1 (117065907): folliculin-interacting protein 1 isoform X1 [K20400]
* GRB2 (117066678): growth factor receptor-bound protein 2 [K04364]
* RPTOR (117066804): regulatory-associated protein of mTOR isoform X1 [K07204]
* FZD2 (117066878): frizzled-2 [K02235]
* 117067034: wingless-type MMTV integration site family, member 3 [K00312]
* WNT9B (117067211): protein Wnt-9b [K01064]
* RPS6KB1 (117067326): ribosomal protein S6 kinase beta-1 isoform X1 [K04688; EC 2.7.11.1]
* PRKCA (117067396): protein kinase C alpha type isoform X1 [K02677; EC 2.7.11.13]
* STRADA (117067437): STE20-related kinase adapter protein alpha isoform X1 [K08271]
* WNT3 (117067470): proto-oncogene Wnt-3 [K00312]
* FLCN (117067590): folliculin [K09594]
* DVL2 (117067800): segment polarity protein dishevelled homolog DVL-2 [K02353]
* WNT8B (117068492): protein Wnt-8b [K00714]
* CHUK (117068535): inhibitor of nuclear factor kappa-B kinase subunit alpha isoform X1 [K04467; EC 2.7.11.10]
* TTI1 (117068756): TELO2-interacting protein 1 homolog [K20403]
* LPIN3 (117068782): phosphatidate phosphatase LPIN3 [K15728; EC 3.1.3.4]
* 117069127: V-type H+-transporting ATPase subunit G [K02152]
* ATP6V1D (117069445): V-type proton ATPase subunit D [K02149]
* SOS2 (117069667): LOW QUALITY PROTEIN: son of sevenless homolog 2 [K03099]
* IGF1R (117070145): insulin-like growth factor 1 receptor isoform X1 [K05087; EC 2.7.10.1]
* MAP2K1 (117070473): dual specificity mitogen-activated protein kinase kinase 1 [K04368; EC 2.7.12.2]
* ULK2 (117070501): serine/threonine-protein kinase ULK2 isoform X1 [K08269; EC 2.7.11.1]
* AKT1 (117071286): RAC-alpha serine/threonine-protein kinase [K04456; EC 2.7.11.1]
* MAPKAP1 (117071318): target of rapamycin complex 2 subunit MAPKAP1 isoform X1 [K20410]
* LAMTOR4 (117072099): ragulator complex protein LAMTOR4 isoform X1 [K20399]
* BRAF (117072297): serine/threonine-protein kinase B-raf isoform X1 [K04365; EC 2.7.11.1]
* MIOS (117072307): GATOR complex protein MIOS isoform X1 [K20407]
* CASTOR2 (117072598): cytosolic arginine sensor for mTORC1 subunit 2 isoform X1 [K23081]
* FZD1 (117072635): frizzled-1 [K02432]
* WNT2 (117072941): protein Wnt-2 [K00182]
* FZD9 (117073094): frizzled-9 [K02842]
* WNT16 (117073269): protein Wnt-16 [K01558]
* GRB10 (117073449): growth factor receptor-bound protein 10 isoform X1 [K20064]
* ATP6V1F (117073458): V-type proton ATPase subunit F [K02151]
* RHEB (117073572): GTP-binding protein Rheb [K07208]
* TSC1 (117073735): hamartin isoform X1 [K07206]
* WNT3A (117074535): protein Wnt-3a [K00312]
* NRAS (117074634): GTPase NRas [K07828]
* WNT9A (117074665): protein Wnt-9a [K01064]
* LAMTOR5 (117074897): ragulator complex protein LAMTOR5 isoform X1 [K16344]
* PIK3R2 (117075022): phosphatidylinositol 3-kinase regulatory subunit beta [K02649]
* ATP6V1G3 (117075585): V-type proton ATPase subunit G 3 isoform X1 [K02152]
* 117075601: ragulator complex protein LAMTOR5 [K16344]
* STK11 (117076307): serine/threonine-protein kinase STK11 isoform X1 [K07298; EC 2.7.11.1]
* AKT3 (117076331): RAC-gamma serine/threonine-protein kinase isoform X1 [K04456; EC 2.7.11.1]
* MAP2K2 (117076490): dual specificity mitogen-activated protein kinase kinase 2 [K04369; EC 2.7.12.2]
* WNT2B (117076502): protein Wnt-2b [K00182]
* INSR (117076717): insulin receptor isoform X1 [K04527; EC 2.7.10.1]
* LAMTOR2 (117076722): ragulator complex protein LAMTOR2 isoform X1 [K20398]
* 117077273: eukaryotic translation initiation factor 4E binding protein 1 [K07205]
* RRAGB (117077554): LOW QUALITY PROTEIN: ras-related GTP-binding protein B [K16185]
* RPS6KA3 (117077848): LOW QUALITY PROTEIN: ribosomal protein S6 kinase alpha-3 [K04373; EC 2.7.11.1]
* ATP6V1H (117078738): V-type proton ATPase subunit H isoform X1 [K02144]
* FZD6 (117078854): frizzled-6 isoform X1 [K02376]
* DEPTOR (117078964): DEP domain-containing mTOR-interacting protein [K20402]
* ATP6V1C1 (117079180): V-type proton ATPase subunit C 1 [K02148]
* 117079218: V-type H+-transporting ATPase subunit G [K02152]
* LRP5 (117079885): low-density lipoprotein receptor-related protein 5 isoform X1 [K03068]
* WNT11 (117080124): protein Wnt-11 [K01384]
* PRR5L (117080233): proline-rich protein 5-like isoform X1 [K20411]
* RPS6KB2 (117080241): ribosomal protein S6 kinase beta-2 isoform X1 [K04688; EC 2.7.11.1]
* SLC3A2 (117081014): 4F2 cell-surface antigen heavy chain isoform X1 [K06519]
* INS (117081143): insulin [K04526]
* FZD4 (117081165): frizzled-4 isoform X1 [K02354]
* RHOA (117081433): transforming protein RhoA [K04513]
* LAMTOR1 (117081485): ragulator complex protein LAMTOR1 isoform X1 [K20397]
* HRAS (117081688): GTPase HRas isoform X1 [K02833]
* 117081994: translation initiation factor 4E [K03259]
* DDIT4 (117082015): DNA damage-inducible transcript 4 protein [K08270]
* NPRL2 (117082038): GATOR complex protein NPRL2 isoform X1 [K20405]
* 117082166: translation initiation factor 4E [K03259]
* 117082680: small subunit ribosomal protein S6e [K02991]
* WNT5A (117083018): protein Wnt-5a isoform X1 [K00444]
* SEC13 (117083244): protein SEC13 homolog isoform X1 [K14004]
* RAF1 (117083269): RAF proto-oncogene serine/threonine-protein kinase isoform X1 [K04366; EC 2.7.11.1]
* WNT7A (117083292): protein Wnt-7a [K00572]
* GSK3B (117083458): glycogen synthase kinase-3 beta isoform X1 [K03083; EC 2.7.11.26]
* ATP6V1A (117083502): V-type proton ATPase catalytic subunit A [K02145; EC 7.1.2.2]
* PIK3CA (117083761): phosphatidylinositol 4,5-bisphosphate 3-kinase catalytic subunit alpha isoform isoform X1 [K00922; EC 2.7.1.153]
* 117083793: LOW QUALITY PROTEIN: 3-phosphoinositide-dependent protein kinase 1-like [K06276; EC 2.7.11.1]
* DVL3 (117083812): segment polarity protein dishevelled homolog DVL-3 isoform X1 [K02353]
* PIK3CB (117084122): phosphatidylinositol 4,5-bisphosphate 3-kinase catalytic subunit beta isoform [K00922; EC 2.7.1.153]
* 117084479: LOW QUALITY PROTEIN: RAF proto-oncogene serine/threonine-protein kinase-like [K04366; EC 2.7.11.1]
* 117084670: translation initiation factor 4E [K03259]
* 117084893: small subunit ribosomal protein S6e [K02991]
* EIF4E (117085700): eukaryotic translation initiation factor 4E isoform X1 [K03259]
* 117085883: V-type H+-transporting ATPase subunit G [K02152]
* PTEN (117086074): phosphatidylinositol 3,4,5-trisphosphate 3-phosphatase and dual-specificity protein phosphatase PTEN isoform X1 [K01110; EC 3.1.3.16, 3.1.3.48, 3.1.3.67]
* TBC1D7 (117086736): TBC1 domain family member 7 isoform X1 [K20396]
* 117086832: translation initiation factor 4E [K03259]
* TNF (117086926): tumor necrosis factor isoform X1 [K03156]
* ATP6V1G2 (117086928): V-type proton ATPase subunit G 2 [K02152]
* PRKCB (117087485): protein kinase C beta type isoform X1 [K19662; EC 2.7.11.13]
* MAPK3 (117087606): mitogen-activated protein kinase 3 isoform X1 [K04371; EC 2.7.11.24]
* WDR59 (117088050): GATOR complex protein WDR59 isoform X1 [K20409]
* SLC7A5 (117088186): large neutral amino acids transporter small subunit 1 [K13780]
* FZD8 (117088210): frizzled-8 [K02375]
* ULK1 (117089166): serine/threonine-protein kinase ULK1 isoform X1 [K21357; EC 2.7.11.1]
* FZD10 (117089178): frizzled-10 [K02842]
* CLIP1 (117089249): CAP-Gly domain-containing linker protein 1 isoform X1 [K10421]
* IGF1 (117089531): insulin-like growth factor I isoform X1 [K05459]
* EIF4B (117090059): eukaryotic translation initiation factor 4B isoform X1 [K03258]
* WNT1 (117090185): proto-oncogene Wnt-1 [K03209]
* WNT10B (117090187): protein Wnt-10b [K01357]
* 117090216: V-type H+-transporting ATPase subunit F [K02151]
* LRP6 (117090502): low-density lipoprotein receptor-related protein 6 [K03068]
* TNFRSF1A (117090649): tumor necrosis factor receptor superfamily member 1A [K03158]
* WNT5B (117090718): protein Wnt-5b isoform X1 [K00444]
* AKT1S1 (117091606): proline-rich AKT1 substrate 1 isoform X1 [K16184]
* PRKCG (117091710): protein kinase C gamma type isoform X1 [K19663; EC 2.7.11.13]
* AKT2 (117091956): RAC-beta serine/threonine-protein kinase isoform X1 [K04456; EC 2.7.11.1]
* PRKAA2 (117091972): 5'-AMP-activated protein kinase catalytic subunit alpha-2 [K07198; EC 2.7.11.31]
* 117092065: V-type H+-transporting ATPase subunit G [K02152]
* 117092123: small subunit ribosomal protein S6e [K02991]
* PIK3R3 (117092662): phosphatidylinositol 3-kinase regulatory subunit gamma isoform X1 [K02649]
* 117092750: V-type H+-transporting ATPase subunit E [K02150]
* RRAGC (117092832): ras-related GTP-binding protein C [K16186]
* ATP6V1B2 (117092887): V-type proton ATPase subunit B, brain isoform [K02147]
* SESN2 (117093012): sestrin-2 [K20394]
* RPS6KA1 (117093058): ribosomal protein S6 kinase alpha-1 isoform X1 [K04373; EC 2.7.11.1]
* WNT4 (117093159): protein Wnt-4 [K00408]
* MTOR (117093322): serine/threonine-protein kinase mTOR isoform X1 [K07203; EC 2.7.11.1]
* PIK3CD (117093348): phosphatidylinositol 4,5-bisphosphate 3-kinase catalytic subunit delta isoform isoform X1 [K00922; EC 2.7.1.153]
* DVL1 (117093472): segment polarity protein dishevelled homolog DVL-1 isoform X1 [K02353]
* 117093896: V-type H+-transporting ATPase subunit G [K02152]
* FZD3 (117094272): frizzled-3 isoform X1 [K02329]
* CAB39 (117094400): calcium-binding protein 39 isoform X1 [K08272]
* 117094413: V-type H+-transporting ATPase subunit E [K02150]
* IRS1 (117094439): LOW QUALITY PROTEIN: insulin receptor substrate 1 [K16172]
* WNT10A (117094507): protein Wnt-10a [K01357]
* WNT6 (117094509): protein Wnt-6 [K00445]
* FZD5 (117094596): frizzled-5 [K02375]
* FZD7 (117094645): frizzled-7 [K02432]
* STRADB (117094657): STE20-related kinase adapter protein beta isoform X1 [K17532]
* EIF4EBP1 (117094781): eukaryotic translation initiation factor 4E-binding protein 1 [K07205]
* IKBKB (117095630): inhibitor of nuclear factor kappa-B kinase subunit beta isoform X1 [K07209; EC 2.7.11.10]
* ATP6V1E1 (117096074): V-type proton ATPase subunit E 1 [K02150]
* CASTOR1 (117096179): cytosolic arginine sensor for mTORC1 subunit 1 isoform X1 [K23080]
* DEPDC5 (117096234): GATOR complex protein DEPDC5 isoform X1 [K20404]
* RPS6KA6 (117096275): LOW QUALITY PROTEIN: ribosomal protein S6 kinase alpha-6 [K04373; EC 2.7.11.1]
* WNT7B (117096327): protein Wnt-7b [K00572]
* PRR5 (117096339): proline-rich protein 5 isoform X1 [K20411]
* 117096550: small subunit ribosomal protein S6e [K02991]
* MAPK1 (117096627): mitogen-activated protein kinase 1 [K04371; EC 2.7.11.24]
* RPS6KA2 (117096887): ribosomal protein S6 kinase alpha-2 isoform X1 [K04373; EC 2.7.11.1]
* RRAGD (117097077): ras-related GTP-binding protein D isoform X1 [K16186]
* 117097165: V-type H+-transporting ATPase subunit G [K02152]
* 117097504: serine/threonine-protein kinase Sgk1 isoform X1 [K13302; EC 2.7.11.1]
* MLST8 (117097801): target of rapamycin complex subunit LST8 [K08266]
* TSC2 (117097810): tuberin isoform X1 [K07207]
* TELO2 (117097851): telomere length regulation protein TEL2 homolog isoform X1 [K11137]
* WDR24 (117097890): GATOR complex protein WDR24 [K20408]
* NPRL3 (117097929): GATOR complex protein NPRL3 isoform X1 [K20406]
* RRAGA (117098612): ras-related GTP-binding protein A [K16185]
* RPS6 (117098620): 40S ribosomal protein S6 [K02991]
* ATP6V1G1 (117098782): V-type proton ATPase subunit G 1 [K02152]
* RNF152 (117099604): E3 ubiquitin-protein ligase RNF152 [K15705; EC 2.3.2.27]

[Compounds on the reference map, across all species]
AMP; L-Arginine; L-Leucine; Phosphatidylinositol-3,4,5-trisphosphate

Name of this pathway: mTOR signaling pathway - Trachypithecus francoisi (Francois's langur)
KEGG pathway tfn04150
Class: Environmental Information Processing > Signal transduction

The mammalian (mechanistic) target of rapamycin (mTOR) is a highly conserved serine/threonine protein kinase, which exists in two complexes termed mTOR complex 1 (mTORC1) and 2 (mTORC2). mTORC1 contains mTOR, Raptor, PRAS40, Deptor, mLST8, Tel2 and Tti1. mTORC1 is activated by the presence of growth factors, amino acids, energy status, stress and oxygen levels to regulate several biological processes, including lipid metabolism, autophagy, protein synthesis and ribosome biogenesis. On the other hand, mTORC2, which consists of mTOR, mSin1, Rictor, Protor, Deptor, mLST8, Tel2 and Tti1, responds to growth factors and controls cytoskeletal organization, metabolism and survival.

[Related pathways]
* Glycerolipid metabolism; MAPK signaling pathway; Autophagy - animal; PI3K-Akt signaling pathway; AMPK signaling pathway; Regulation of actin cytoskeleton; Insulin signaling pathway
